Organism: Musa balbisiana
Source: MbalbisianaCyc enzyme list, placed on PMN pathways by enzyme name (computationally predicted pathway/genome database)

Reaction steps:
1. castasterone + 3'-phosphoadenylyl-sulfate => a castasterone-sulfate + adenosine 3',5'-bisphosphate (EC 2.8.2)
   no enzyme is linked to this step in the database
2. brassinolide + 3'-phosphoadenylyl-sulfate => a brassinolide sulfate + adenosine 3',5'-bisphosphate (EC 2.8.2)
   no enzyme is linked to this step in the database
3. brassinolide + UDP-α-D-glucose => brassinolide-23-O-glucoside + UDP + H+ (EC 2.4.1)
   no enzyme is linked to this step in the database
4. castasterone + UDP-α-D-glucose => castasterone-23-O-glucoside + UDP + H+ (EC 2.4.1)
   no enzyme is linked to this step in the database
5. brassinolide + dioxygen + a reduced two electron carrier => 26-hydroxybrassinolide + H2O + an oxidized electron carrier
   enzyme: brassinolide C-26 hydroxylase, encoded by ITC1587_BCHR2_G04592, ITC1587_BCHR6_G14843, ITC1587_BCHR6_G15209, ITC1587_BCHR6_G15525, ITC1587_BCHR3_G05940, ITC1587_BCHR10_G31397, ITC1587_BCHR3_G07948, ITC1587_BCHR7_G19771, ITC1587_BCHR4_G08778
6. castasterone + dioxygen + a reduced two electron carrier => 26-hydroxycastasterone + H2O + an oxidized electron carrier (EC 1.14.14)
   enzyme: castasterone C-26 hydroxylase, encoded by ITC1587_BCHR2_G04592, ITC1587_BCHR6_G14843, ITC1587_BCHR6_G15209, ITC1587_BCHR6_G15525, ITC1587_BCHR3_G05940, ITC1587_BCHR10_G31397, ITC1587_BCHR3_G07948, ITC1587_BCHR7_G19771, ITC1587_BCHR4_G08778

Genes (9): ITC1587_BCHR2_G04592, ITC1587_BCHR6_G14843, ITC1587_BCHR6_G15209, ITC1587_BCHR6_G15525, ITC1587_BCHR3_G05940, ITC1587_BCHR10_G31397, ITC1587_BCHR3_G07948, ITC1587_BCHR7_G19771, ITC1587_BCHR4_G08778

This is the pathway brassinosteroids inactivation

Identifier: PWY-6546
Pathway class: Metabolite Inactivation; Metabolic Clusters; Plant Hormone Degradation
Linked pathways: brassinolide -> brassinosteroid biosynthesis II -> brassinosteroid biosynthesis I; castasterone -> brassinosteroid biosynthesis II -> brassinosteroid biosynthesis I
Evidence in the reference record: experimental
References: PMID 14605216, 16214889

Summary (from the reference record of this pathway):
Brassinosteroids (BR) are growth-promoting plant hormones. Brassinolide is the most active BR, whereas 26-hydroxybrassinolide is an inactive hormone [PMID 14605216]. Two CYP450s have been identified in Arabidopsis to inactivate BR, however via different biochemical mechanisms. CYP734A1 (previously called CYP72B1) was shown, biochemically and genetically, to be a C-26 hydroxylase that inactivates BR by converting brassinolide and castasteron to 26-hydroxybrassinolide and 26-hydroxycastasterone, respectively [PMID 14605216]. CYP72C1 is a homolog of CYP734A1. Although metabolite analysis of CYP72C1 over-expression mutant indicated that brassinolide, castasterone, 6-deoxocastasterone, 3-dehydro-6-deoxoteasterone, 6-deoxotyphasterol and typhasterol are all potential substrates of CYP72C1, no corresponding C-26 hydroxylation products was found [PMID 15773851]. The mode of action for CYP72C1 is unclear. In addition to 26-hydroxylation, BR may be inactivated by 23-O-glucosulation. Over-expression of the Arabidopsis UDP-glucosyltransferase UGT73C5 in Arabidopsis plants led to BR-deficient phenotypes. Feeding the UGT73C5-overexpressing plants with castasterone (CS) and brassinolide (BL) caused a two orders of magnitude increase of 23-O-glucosides of CS and BL. The results suggested a role of glucosylation by UGT73C5 in BR homeostasis [PMID 16214889]. A brassinosteroid sulfotransferase activity was also found in Arabidopsis which indicating another possible route of BR-inactivation [PMID 17039368].
